# Fatty acid biosynthesis - Auxenochlorella protothecoides
KEGG pathway apro00061
Organism: Auxenochlorella protothecoides (Eukaryotes > Plants > Green algae > Trebouxiophyceae)
Projected from a reference pathway through KEGG orthologs, so not all of it need apply to this organism.
Class: Metabolism > Lipid metabolism

Fatty acid biosynthesis, elongation (module M00083, complete in this genome)
(1) Acetyl-[acyl-carrier protein] + Malonyl-[acyl-carrier protein] => Acetoacetyl-[acp]. Acetyl-[acyl-carrier protein] + Malonyl-[acyl-carrier protein] <=> Acetoacetyl-[acp] + CO2 + Acyl-carrier protein (R04355, EC 2.3.1.179). Catalysed by 3-oxoacyl-[acyl-carrier-protein] synthase II: F751_3006, F751_3660, F751_6045.
(2) Acetoacetyl-[acp] <=> (3R)-3-Hydroxybutanoyl-[acyl-carrier protein]. (3R)-3-Hydroxybutanoyl-[acyl-carrier protein] + NADP+ <=> Acetoacetyl-[acp] + NADPH + H+ (R04533, EC 1.1.1.100). Catalysed by 3-oxoacyl-[acyl-carrier protein] reductase: F751_1955, F751_1957.
(3) (3R)-3-Hydroxybutanoyl-[acyl-carrier protein] <=> But-2-enoyl-[acyl-carrier protein]. (3R)-3-Hydroxybutanoyl-[acyl-carrier protein] <=> But-2-enoyl-[acyl-carrier protein] + H2O (R04428, EC 4.2.1.59). Catalysed by 3-hydroxyacyl-[acyl-carrier-protein] dehydratase: F751_3256.
(4) But-2-enoyl-[acyl-carrier protein] <=> Butyryl-[acp]. Butyryl-[acp] + NAD+ <=> But-2-enoyl-[acyl-carrier protein] + NADH + H+ (R04429, EC 1.3.1.9). Catalysed by enoyl-[acyl-carrier protein] reductase I: F751_0649. Alternatively: Butyryl-[acp] + NADP+ <=> But-2-enoyl-[acyl-carrier protein] + NADPH + H+ (R04430, EC 1.3.1.10, 1.3.1.-). Catalysed by enoyl-[acyl-carrier protein] reductase I: F751_0649; mitochondrial enoyl-[acyl-carrier protein] reductase / trans-2-enoyl-CoA reductase: F751_3032, F751_6882.
(5) Butyryl-[acp] + Malonyl-[acyl-carrier protein] => 3-Oxohexanoyl-[acp]. Butyryl-[acp] + Malonyl-[acyl-carrier protein] <=> 3-Oxohexanoyl-[acp] + CO2 + Acyl-carrier protein (R04952, EC 2.3.1.179). Catalysed by 3-oxoacyl-[acyl-carrier-protein] synthase II: F751_3006, F751_3660, F751_6045.
(6) 3-Oxohexanoyl-[acp] <=> (3R)-3-Hydroxyhexanoyl-[acyl-carrier protein]. (3R)-3-Hydroxyhexanoyl-[acyl-carrier protein] + NADP+ <=> 3-Oxohexanoyl-[acp] + NADPH + H+ (R04953, EC 1.1.1.100). Catalysed by 3-oxoacyl-[acyl-carrier protein] reductase: F751_1955, F751_1957.
(7) (3R)-3-Hydroxyhexanoyl-[acyl-carrier protein] <=> trans-Hex-2-enoyl-[acp]. (3R)-3-Hydroxyhexanoyl-[acyl-carrier protein] <=> trans-Hex-2-enoyl-[acp] + H2O (R04954, EC 4.2.1.59). Catalysed by 3-hydroxyacyl-[acyl-carrier-protein] dehydratase: F751_3256.
(8) trans-Hex-2-enoyl-[acp] <=> Hexanoyl-[acp]. Hexanoyl-[acp] + NAD+ <=> trans-Hex-2-enoyl-[acp] + NADH + H+ (R04955, EC 1.3.1.9). Catalysed by enoyl-[acyl-carrier protein] reductase I: F751_0649. Alternatively: Hexanoyl-[acp] + NADP+ <=> trans-Hex-2-enoyl-[acp] + NADPH + H+ (R04956, EC 1.3.1.10, 1.3.1.-). Catalysed by enoyl-[acyl-carrier protein] reductase I: F751_0649; mitochondrial enoyl-[acyl-carrier protein] reductase / trans-2-enoyl-CoA reductase: F751_3032, F751_6882.
(9) Hexanoyl-[acp] + Malonyl-[acyl-carrier protein] => 3-Oxooctanoyl-[acp]. Hexanoyl-[acp] + Malonyl-[acyl-carrier protein] <=> 3-Oxooctanoyl-[acp] + CO2 + Acyl-carrier protein (R04957, EC 2.3.1.179). Catalysed by 3-oxoacyl-[acyl-carrier-protein] synthase II: F751_3006, F751_3660, F751_6045.
(10) 3-Oxooctanoyl-[acp] <=> (3R)-3-Hydroxyoctanoyl-[acyl-carrier protein]. (3R)-3-Hydroxyoctanoyl-[acyl-carrier protein] + NADP+ <=> 3-Oxooctanoyl-[acp] + NADPH + H+ (R04536, EC 1.1.1.100). Catalysed by 3-oxoacyl-[acyl-carrier protein] reductase: F751_1955, F751_1957.
(11) (3R)-3-Hydroxyoctanoyl-[acyl-carrier protein] <=> trans-Oct-2-enoyl-[acp]. (3R)-3-Hydroxyoctanoyl-[acyl-carrier protein] <=> trans-Oct-2-enoyl-[acp] + H2O (R04537, EC 4.2.1.59). Catalysed by 3-hydroxyacyl-[acyl-carrier-protein] dehydratase: F751_3256.
(12) trans-Oct-2-enoyl-[acp] <=> Octanoyl-[acp]. Octanoyl-[acp] + NAD+ <=> trans-Oct-2-enoyl-[acp] + NADH + H+ (R04958, EC 1.3.1.9). Catalysed by enoyl-[acyl-carrier protein] reductase I: F751_0649. Alternatively: Octanoyl-[acp] + NADP+ <=> trans-Oct-2-enoyl-[acp] + NADPH + H+ (R04959, EC 1.3.1.10, 1.3.1.-). Catalysed by enoyl-[acyl-carrier protein] reductase I: F751_0649; mitochondrial enoyl-[acyl-carrier protein] reductase / trans-2-enoyl-CoA reductase: F751_3032, F751_6882.
(13) Octanoyl-[acp] + Malonyl-[acyl-carrier protein] => 3-Oxodecanoyl-[acp]. Octanoyl-[acp] + Malonyl-[acyl-carrier protein] <=> 3-Oxodecanoyl-[acp] + CO2 + Acyl-carrier protein (R04960, EC 2.3.1.179). Catalysed by 3-oxoacyl-[acyl-carrier-protein] synthase II: F751_3006, F751_3660, F751_6045.
(14) 3-Oxodecanoyl-[acp] <=> (3R)-3-Hydroxydecanoyl-[acyl-carrier protein]. (3R)-3-Hydroxydecanoyl-[acyl-carrier protein] + NADP+ <=> 3-Oxodecanoyl-[acp] + NADPH (R04534, EC 1.1.1.100). Catalysed by 3-oxoacyl-[acyl-carrier protein] reductase: F751_1955, F751_1957.
(15) (3R)-3-Hydroxydecanoyl-[acyl-carrier protein] <=> trans-Dec-2-enoyl-[acp]. (3R)-3-Hydroxydecanoyl-[acyl-carrier protein] <=> trans-Dec-2-enoyl-[acp] + H2O (R04535, EC 4.2.1.59). Catalysed by 3-hydroxyacyl-[acyl-carrier-protein] dehydratase: F751_3256.
(16) trans-Dec-2-enoyl-[acp] <=> Decanoyl-[acp]. Decanoyl-[acp] + NAD+ <=> trans-Dec-2-enoyl-[acp] + NADH + H+ (R04961, EC 1.3.1.9). Catalysed by enoyl-[acyl-carrier protein] reductase I: F751_0649. Alternatively: Decanoyl-[acp] + NADP+ <=> trans-Dec-2-enoyl-[acp] + NADPH + H+ (R04962, EC 1.3.1.10, 1.3.1.-). Catalysed by enoyl-[acyl-carrier protein] reductase I: F751_0649; mitochondrial enoyl-[acyl-carrier protein] reductase / trans-2-enoyl-CoA reductase: F751_3032, F751_6882.
(17) Decanoyl-[acp] + Malonyl-[acyl-carrier protein] => 3-Oxododecanoyl-[acp]. Decanoyl-[acp] + Malonyl-[acyl-carrier protein] <=> 3-Oxododecanoyl-[acp] + CO2 + Acyl-carrier protein (R04963, EC 2.3.1.179). Catalysed by 3-oxoacyl-[acyl-carrier-protein] synthase II: F751_3006, F751_3660, F751_6045.
(18) 3-Oxododecanoyl-[acp] <=> (3R)-3-Hydroxydodecanoyl-[acyl-carrier protein]. (3R)-3-Hydroxydodecanoyl-[acyl-carrier protein] + NADP+ <=> 3-Oxododecanoyl-[acp] + NADPH + H+ (R04964, EC 1.1.1.100). Catalysed by 3-oxoacyl-[acyl-carrier protein] reductase: F751_1955, F751_1957.
(19) (3R)-3-Hydroxydodecanoyl-[acyl-carrier protein] <=> trans-Dodec-2-enoyl-[acp]. (3R)-3-Hydroxydodecanoyl-[acyl-carrier protein] <=> trans-Dodec-2-enoyl-[acp] + H2O (R04965, EC 4.2.1.59). Catalysed by 3-hydroxyacyl-[acyl-carrier-protein] dehydratase: F751_3256.
(20) trans-Dodec-2-enoyl-[acp] <=> Dodecanoyl-[acyl-carrier protein]. Dodecanoyl-[acyl-carrier protein] + NAD+ <=> trans-Dodec-2-enoyl-[acp] + NADH + H+ (R04724, EC 1.3.1.9). Catalysed by enoyl-[acyl-carrier protein] reductase I: F751_0649. Alternatively: Dodecanoyl-[acyl-carrier protein] + NADP+ <=> trans-Dodec-2-enoyl-[acp] + NADPH + H+ (R04725, EC 1.3.1.10, 1.3.1.-). Catalysed by enoyl-[acyl-carrier protein] reductase I: F751_0649; mitochondrial enoyl-[acyl-carrier protein] reductase / trans-2-enoyl-CoA reductase: F751_3032, F751_6882.
(21) Dodecanoyl-[acyl-carrier protein] + Malonyl-[acyl-carrier protein] => 3-Oxotetradecanoyl-[acp]. Dodecanoyl-[acyl-carrier protein] + Malonyl-[acyl-carrier protein] <=> 3-Oxotetradecanoyl-[acp] + CO2 + Acyl-carrier protein (R04726, EC 2.3.1.179). Catalysed by 3-oxoacyl-[acyl-carrier-protein] synthase II: F751_3006, F751_3660, F751_6045.
(22) 3-Oxotetradecanoyl-[acp] <=> (3R)-3-Hydroxytetradecanoyl-[acyl-carrier protein]. (3R)-3-Hydroxytetradecanoyl-[acyl-carrier protein] + NADP+ <=> 3-Oxotetradecanoyl-[acp] + NADPH + H+ (R04566, EC 1.1.1.100). Catalysed by 3-oxoacyl-[acyl-carrier protein] reductase: F751_1955, F751_1957.
(23) (3R)-3-Hydroxytetradecanoyl-[acyl-carrier protein] <=> trans-Tetradec-2-enoyl-[acp]. (3R)-3-Hydroxytetradecanoyl-[acyl-carrier protein] <=> trans-Tetradec-2-enoyl-[acp] + H2O (R04568, EC 4.2.1.59). Catalysed by 3-hydroxyacyl-[acyl-carrier-protein] dehydratase: F751_3256.
(24) trans-Tetradec-2-enoyl-[acp] <=> Tetradecanoyl-[acp]. Tetradecanoyl-[acp] + NAD+ <=> trans-Tetradec-2-enoyl-[acp] + NADH + H+ (R04966, EC 1.3.1.9). Catalysed by enoyl-[acyl-carrier protein] reductase I: F751_0649. Alternatively: Tetradecanoyl-[acp] + NADP+ <=> trans-Tetradec-2-enoyl-[acp] + NADPH + H+ (R04967, EC 1.3.1.10, 1.3.1.-). Catalysed by enoyl-[acyl-carrier protein] reductase I: F751_0649; mitochondrial enoyl-[acyl-carrier protein] reductase / trans-2-enoyl-CoA reductase: F751_3032, F751_6882.
(25) Tetradecanoyl-[acp] + Malonyl-[acyl-carrier protein] => 3-Oxohexadecanoyl-[acp]. Tetradecanoyl-[acp] + Malonyl-[acyl-carrier protein] <=> 3-Oxohexadecanoyl-[acp] + CO2 + Acyl-carrier protein (R04968, EC 2.3.1.179). Catalysed by 3-oxoacyl-[acyl-carrier-protein] synthase II: F751_3006, F751_3660, F751_6045.
(26) 3-Oxohexadecanoyl-[acp] <=> (3R)-3-Hydroxypalmitoyl-[acyl-carrier protein]. (3R)-3-Hydroxypalmitoyl-[acyl-carrier protein] + NADP+ <=> 3-Oxohexadecanoyl-[acp] + NADPH + H+ (R04543, EC 1.1.1.100). Catalysed by 3-oxoacyl-[acyl-carrier protein] reductase: F751_1955, F751_1957.
(27) (3R)-3-Hydroxypalmitoyl-[acyl-carrier protein] <=> trans-Hexadec-2-enoyl-[acp]. (3R)-3-Hydroxypalmitoyl-[acyl-carrier protein] <=> trans-Hexadec-2-enoyl-[acp] + H2O (R04544, EC 4.2.1.59). Catalysed by 3-hydroxyacyl-[acyl-carrier-protein] dehydratase: F751_3256.
(28) trans-Hexadec-2-enoyl-[acp] <=> Hexadecanoyl-[acp]. Hexadecanoyl-[acp] + NAD+ <=> trans-Hexadec-2-enoyl-[acp] + NADH + H+ (R04969, EC 1.3.1.9). Catalysed by enoyl-[acyl-carrier protein] reductase I: F751_0649. Alternatively: Hexadecanoyl-[acp] + NADP+ <=> trans-Hexadec-2-enoyl-[acp] + NADPH + H+ (R04970, EC 1.3.1.10, 1.3.1.-). Catalysed by enoyl-[acyl-carrier protein] reductase I: F751_0649; mitochondrial enoyl-[acyl-carrier protein] reductase / trans-2-enoyl-CoA reductase: F751_3032, F751_6882.

Fatty acid biosynthesis, initiation (module M00082, complete in this genome)
(1) Acetyl-CoA <=> Malonyl-CoA. ATP + Acetyl-CoA + HCO3- <=> ADP + Orthophosphate + Malonyl-CoA (R00742, EC 6.4.1.2). Catalysed by acetyl-CoA carboxylase, biotin carboxylase subunit: F751_4440; acetyl-CoA carboxylase carboxyl transferase subunit beta: accD (CP73_p059); acetyl-CoA carboxylase biotin carboxyl carrier protein: F751_3636; acetyl-CoA carboxylase / biotin carboxylase 1: F751_4884.
(2) Malonyl-CoA => Malonyl-[acyl-carrier protein]. Malonyl-CoA + Acyl-carrier protein <=> CoA + Malonyl-[acyl-carrier protein] (R01626, EC 2.3.1.39). Catalysed by [acyl-carrier-protein] S-malonyltransferase: F751_2048, F751_5194.
(3) From the substrate of step 1: Acetyl-CoA => Acetyl-[acyl-carrier protein]. Reaction R01624. No gene is listed for this step.
(4) Acetyl-[acyl-carrier protein] + Malonyl-[acyl-carrier protein] => Acetoacetyl-[acp]. Reaction R04355 (F751_3006, F751_3660, F751_6045), as in step 1 of module M00083.
- Alternative to steps 3-4: Acetyl-CoA + Malonyl-[acyl-carrier protein] => Acetoacetyl-[acp]. Acetyl-CoA + Malonyl-[acyl-carrier protein] <=> Acetoacetyl-[acp] + CoA + CO2 (R10707, EC 2.3.1.180). Catalysed by 3-oxoacyl-[acyl-carrier-protein] synthase III: F751_2062.

Further reactions
- Hexadecanoic acid => Palmitoyl-CoA. ATP + Hexadecanoic acid + CoA <=> AMP + Palmitoyl-CoA + Diphosphate (R01280, EC 6.2.1.3). Catalysed by long-chain-fatty-acid---CoA ligase: F751_2009, F751_2010, F751_2317, F751_3388.
- Acyl-[acyl-carrier protein] + Malonyl-[acyl-carrier protein] => 3-Oxoacyl-[acyl-carrier protein]. Acyl-[acyl-carrier protein] + Malonyl-[acyl-carrier protein] <=> 3-Oxoacyl-[acyl-carrier protein] + CO2 + Acyl-carrier protein (R02768, EC 2.3.1.179). Catalysed by 3-oxoacyl-[acyl-carrier-protein] synthase II: F751_3006, F751_3660, F751_6045.
- 3-Oxoacyl-[acyl-carrier protein] <=> (3R)-3-Hydroxyacyl-[acyl-carrier protein]. (3R)-3-Hydroxyacyl-[acyl-carrier protein] + NADP+ <=> 3-Oxoacyl-[acyl-carrier protein] + NADPH + H+ (R02767, EC 1.1.1.100). Catalysed by 3-oxoacyl-[acyl-carrier protein] reductase: F751_1955, F751_1957.
- (3R)-3-Hydroxyacyl-[acyl-carrier protein] <=> trans-2,3-Dehydroacyl-[acyl-carrier protein]. (3R)-3-Hydroxyacyl-[acyl-carrier protein] <=> trans-2,3-Dehydroacyl-[acyl-carrier protein] + H2O (R10208, EC 4.2.1.59). Catalysed by 3-hydroxyacyl-[acyl-carrier-protein] dehydratase: F751_3256.
- trans-2,3-Dehydroacyl-[acyl-carrier protein] <=> Acyl-[acyl-carrier protein]. Acyl-[acyl-carrier protein] + NAD+ <=> trans-2,3-Dehydroacyl-[acyl-carrier protein] + NADH + H+ (R01403, EC 1.3.1.9). Catalysed by enoyl-[acyl-carrier protein] reductase I: F751_0649.
- trans-2,3-Dehydroacyl-[acyl-carrier protein] <=> Acyl-[acyl-carrier protein]. Acyl-[acyl-carrier protein] + NADP+ <=> trans-2,3-Dehydroacyl-[acyl-carrier protein] + NADPH + H+ (R01404, EC 1.3.1.10, 1.3.1.-). Catalysed by enoyl-[acyl-carrier protein] reductase I: F751_0649; mitochondrial enoyl-[acyl-carrier protein] reductase / trans-2-enoyl-CoA reductase: F751_3032, F751_6882.
- Hexadecanoyl-[acp] + Malonyl-[acyl-carrier protein] => 3-Oxostearoyl-[acp]. Hexadecanoyl-[acp] + Malonyl-[acyl-carrier protein] <=> 3-Oxostearoyl-[acp] + Acyl-carrier protein + CO2 (R07762, EC 2.3.1.179). Catalysed by 3-oxoacyl-[acyl-carrier-protein] synthase II: F751_3006, F751_3660, F751_6045.
- 3-Oxostearoyl-[acp] <=> (3R)-3-Hydroxyoctadecanoyl-[acyl-carrier protein]. 3-Oxostearoyl-[acp] + NADPH + H+ <=> (3R)-3-Hydroxyoctadecanoyl-[acyl-carrier protein] + NADP+ (R07763, EC 1.1.1.100). Catalysed by 3-oxoacyl-[acyl-carrier protein] reductase: F751_1955, F751_1957.
- (3R)-3-Hydroxyoctadecanoyl-[acyl-carrier protein] <=> (2E)-Octadecenoyl-[acp]. (3R)-3-Hydroxyoctadecanoyl-[acyl-carrier protein] <=> (2E)-Octadecenoyl-[acp] + H2O (R07764, EC 2.3.1.-, 4.2.1.-). Catalysed by 3-hydroxyacyl-[acyl-carrier-protein] dehydratase: F751_3256.
- (2E)-Octadecenoyl-[acp] <=> Octadecanoyl-[acyl-carrier protein]. (2E)-Octadecenoyl-[acp] + NADH + H+ <=> Octadecanoyl-[acyl-carrier protein] + NAD+ (R07765, EC 1.3.1.9). Catalysed by enoyl-[acyl-carrier protein] reductase I: F751_0649.
- Octadecanoyl-[acyl-carrier protein] => Oleoyl-[acyl-carrier protein]. Octadecanoyl-[acyl-carrier protein] + 2 Reduced ferredoxin + Oxygen + 2 H+ <=> Oleoyl-[acyl-carrier protein] + 2 Oxidized ferredoxin + 2 H2O (R03370, EC 1.14.19.2). Catalysed by acyl-[acyl-carrier protein] desaturase: F751_5175, F751_6440.
- Oleoyl-[acyl-carrier protein] => (9Z)-Octadecenoic acid. Oleoyl-[acyl-carrier protein] + H2O <=> Acyl-carrier protein + (9Z)-Octadecenoic acid (R02814, EC 3.1.2.14). Catalysed by fatty acyl-ACP thioesterase A: F751_4313.
- Octadecanoyl-[acyl-carrier protein] => Octadecanoic acid. Octadecanoyl-[acyl-carrier protein] + H2O <=> Acyl-carrier protein + Octadecanoic acid (R08163, EC 3.1.2.14). Catalysed by fatty acyl-ACP thioesterase A: F751_4313.
- Hexadecanoyl-[acp] => Hexadecenoyl-[acyl-carrier protein]. Hexadecanoyl-[acp] + 2 Reduced ferredoxin + Oxygen + 2 H+ <=> Hexadecenoyl-[acyl-carrier protein] + 2 Oxidized ferredoxin + 2 H2O (R08161, EC 1.14.19.2). Catalysed by acyl-[acyl-carrier protein] desaturase: F751_5175, F751_6440.
- Hexadecenoyl-[acyl-carrier protein] => (9Z)-Hexadecenoic acid. Hexadecenoyl-[acyl-carrier protein] + H2O <=> Acyl-carrier protein + (9Z)-Hexadecenoic acid (R08162, EC 3.1.2.14). Catalysed by fatty acyl-ACP thioesterase A: F751_4313.
- Long-chain fatty acid => Long-chain acyl-CoA. ATP + Long-chain fatty acid + CoA <=> AMP + Diphosphate + Long-chain acyl-CoA (R00390, EC 6.2.1.3). Catalysed by long-chain-fatty-acid---CoA ligase: F751_2009, F751_2010, F751_2317, F751_3388.
- Malonate => Malonyl-CoA. ATP + Malonate + CoA <=> AMP + Diphosphate + Malonyl-CoA (R12300, EC 6.2.1.76, 6.2.1.-). Catalysed by malonyl-CoA/methylmalonyl-CoA synthetase: F751_6027.
- Long-chain acyl-[acyl-carrier protein] => Long-chain fatty acid. Long-chain acyl-[acyl-carrier protein] + H2O <=> Acyl-carrier protein + Long-chain fatty acid (R12329, EC 3.1.2.14). Catalysed by fatty acyl-ACP thioesterase A: F751_4313.

Other genes on the map
- F751_1077: Acyl carrier protein, mitochondrial [K03955]

Compounds on the reference map, across all species
Acetyl-CoA; Malonyl-CoA; Palmitoyl-CoA; Acyl-[acyl-carrier protein]; Acyl-carrier protein; Hexadecanoic acid; Malonate; Long-chain fatty acid; 3-Oxoacyl-[acyl-carrier protein]; trans-2,3-Dehydroacyl-[acyl-carrier protein]; (9Z)-Octadecenoic acid; Oleoyl-[acyl-carrier protein]; Malonyl-[acyl-carrier protein]; (3R)-3-Hydroxyacyl-[acyl-carrier protein]; Octadecanoic acid; Decanoic acid; Dodecanoic acid; Long-chain acyl-CoA; Acetyl-[acyl-carrier protein]; Octadecanoyl-[acyl-carrier protein]; cis-Dec-3-enoyl-[acp]; But-2-enoyl-[acyl-carrier protein]; (3R)-3-Hydroxybutanoyl-[acyl-carrier protein]; (3R)-3-Hydroxydecanoyl-[acyl-carrier protein]; (3R)-3-Hydroxyoctanoyl-[acyl-carrier protein]; (3R)-3-Hydroxypalmitoyl-[acyl-carrier protein]; (3R)-3-Hydroxytetradecanoyl-[acyl-carrier protein]; Dodecanoyl-[acyl-carrier protein]; Acetoacetyl-[acp]; Butyryl-[acp]; 3-Oxohexanoyl-[acp]; (3R)-3-Hydroxyhexanoyl-[acyl-carrier protein]; trans-Hex-2-enoyl-[acp]; Hexanoyl-[acp]; 3-Oxooctanoyl-[acp]; trans-Oct-2-enoyl-[acp]; Octanoyl-[acp]; 3-Oxodecanoyl-[acp]; trans-Dec-2-enoyl-[acp]; Decanoyl-[acp]; 3-Oxododecanoyl-[acp]; (3R)-3-Hydroxydodecanoyl-[acyl-carrier protein]; trans-Dodec-2-enoyl-[acp]; 3-Oxotetradecanoyl-[acp]; trans-Tetradec-2-enoyl-[acp]; Tetradecanoyl-[acp]; 3-Oxohexadecanoyl-[acp]; trans-Hexadec-2-enoyl-[acp]; Hexadecanoyl-[acp]; Octanoic acid; Tetradecanoic acid; (9Z)-Hexadecenoic acid; 3-Oxostearoyl-[acp]; (3R)-3-Hydroxyoctadecanoyl-[acyl-carrier protein]; (2E)-Octadecenoyl-[acp]; Hexadecenoyl-[acyl-carrier protein]; Long-chain acyl-[acyl-carrier protein]; n-7 Unsaturated acyl-[acyl-carrier protein]

Modules complete in this genome
- beta-Oxidation, acyl-CoA synthesis (M00086)
- Fatty acid biosynthesis, initiation (M00082)
- Fatty acid biosynthesis, elongation (M00083)

Related pathways
- Citrate cycle (TCA cycle); Fatty acid elongation; Fatty acid degradation; beta-Alanine metabolism; Glycerolipid metabolism; Glycerophospholipid metabolism; Pyruvate metabolism; Lipoic acid metabolism
